Pathway: Glycine, serine and threonine metabolism - Simonsiella muelleri
KEGG pathway smur00260
Organism: Simonsiella muelleri (Prokaryotes > Bacteria > Betaproteobacteria > Simonsiella)
Derived from the reference map by orthology, which does not show that the pathway is active here.
Class: Metabolism > Amino acid metabolism

Serine is derived from 3-phospho-D-glycerate, an intermediate of glycolysis, and glycine is derived from serine. Threonine is an essential amino acid, which animals cannot synthesize. In bacteria and plants, threonine is derived from aspartate.

Threonine biosynthesis, aspartate => homoserine => threonine (module M00018, complete in this genome)
1. L-Aspartate => 4-Phospho-L-aspartate. ATP + L-Aspartate <=> ADP + 4-Phospho-L-aspartate (R00480, EC 2.7.2.4). Catalysed by aspartate kinase: BWP33_08655.
2. 4-Phospho-L-aspartate => L-Aspartate 4-semialdehyde. L-Aspartate 4-semialdehyde + Orthophosphate + NADP+ <=> 4-Phospho-L-aspartate + NADPH + H+ (R02291, EC 1.2.1.11). Catalysed by aspartate-semialdehyde dehydrogenase: BWP33_02890.
3. L-Aspartate 4-semialdehyde <=> L-Homoserine. L-Homoserine + NAD+ <=> L-Aspartate 4-semialdehyde + NADH + H+ (R01773, EC 1.1.1.3). Catalysed by homoserine dehydrogenase: BWP33_02270. Alternatively: L-Homoserine + NADP+ <=> L-Aspartate 4-semialdehyde + NADPH + H+ (R01775, EC 1.1.1.3). Catalysed by homoserine dehydrogenase: BWP33_02270.
4. L-Homoserine => O-Phospho-L-homoserine. ATP + L-Homoserine <=> ADP + O-Phospho-L-homoserine (R01771, EC 2.7.1.39). Catalysed by homoserine kinase type II: BWP33_05590.
5. O-Phospho-L-homoserine => L-Threonine. O-Phospho-L-homoserine + H2O <=> L-Threonine + Orthophosphate (R01466, EC 4.2.3.1). Catalysed by threonine synthase: BWP33_05945.

Serine biosynthesis, glycerate-3P => serine (module M00020, partly present)
1. 3-Phospho-D-glycerate <=> 3-Phosphonooxypyruvate. Reaction R01513. No gene is listed for this step.
2. 3-Phosphonooxypyruvate <=> O-Phospho-L-serine. O-Phospho-L-serine + 2-Oxoglutarate <=> 3-Phosphonooxypyruvate + L-Glutamate (R04173, EC 2.6.1.52). Catalysed by phosphoserine aminotransferase: BWP33_02090.
3. O-Phospho-L-serine => L-Serine. O-Phospho-L-serine + H2O <=> L-Serine + Orthophosphate (R00582, EC 3.1.3.3). Catalysed by phosphoserine phosphatase: BWP33_04845.

Further reactions
- L-Aspartate 4-semialdehyde => L-2,4-Diaminobutanoate. L-Glutamate + L-Aspartate 4-semialdehyde <=> 2-Oxoglutarate + L-2,4-Diaminobutanoate (R06977, EC 2.6.1.76). Catalysed by diaminobutyrate-2-oxoglutarate transaminase: BWP33_01065.
- Glycine <=> L-Serine. 5,10-Methylenetetrahydrofolate + Glycine + H2O <=> Tetrahydrofolate + L-Serine (R00945, EC 2.1.2.1). Catalysed by glycine hydroxymethyltransferase: glyA (BWP33_02975).
- L-Serine => Pyruvate. L-Serine <=> Pyruvate + Ammonia (R00220, EC 4.3.1.19). Catalysed by threonine dehydratase: BWP33_06460.
- Dihydrolipoylprotein => Lipoylprotein. Dihydrolipoylprotein + NAD+ <=> Lipoylprotein + NADH + H+ (R03815, EC 1.8.1.4). Catalysed by dihydrolipoyl dehydrogenase: BWP33_00705, BWP33_05915, BWP33_03400.
- L-2,4-Diaminobutanoate => 1,3-Diaminopropane. L-2,4-Diaminobutanoate <=> 1,3-Diaminopropane + CO2 (R07650, EC 4.1.1.86). Catalysed by L-2,4-diaminobutyrate decarboxylase: BWP33_01070.
- L-Allothreonine => L-2-Amino-3-oxobutanoic acid. L-Allothreonine + NADP+ <=> L-2-Amino-3-oxobutanoic acid + NADPH + H+ (R10851, EC 1.1.1.381). Catalysed by 3-hydroxy acid dehydrogenase / malonic semialdehyde reductase: BWP33_04495.
- L-Threonine => 2-Oxobutanoate. L-Threonine <=> 2-Oxobutanoate + Ammonia (R00996, EC 4.3.1.19). Catalysed by threonine dehydratase: BWP33_06460.
- L-Serine => L-Tryptophan. L-Serine + Indoleglycerol phosphate <=> L-Tryptophan + D-Glyceraldehyde 3-phosphate + H2O (R02722, EC 4.2.1.20). Catalysed by tryptophan synthase alpha chain: BWP33_01245; tryptophan synthase beta chain: BWP33_08595.
- D-Glycerate => 2-Phospho-D-glycerate. D-Glycerate + ATP <=> 2-Phospho-D-glycerate + ADP (R08572, EC 2.7.1.165). Catalysed by glycerate 2-kinase: BWP33_03170.
- 2-Phospho-D-glycerate <=> 3-Phospho-D-glycerate (R01518, EC 5.4.2.11). Catalysed by 2,3-bisphosphoglycerate-dependent phosphoglycerate mutase: gpmA (BWP33_00080); 2,3-bisphosphoglycerate-dependent phosphoglycerate mutase: BWP33_06010.

Other genes on the map
- BWP33_05335: glycine cleavage system protein H [K02437]

Modules complete in this genome
- Threonine biosynthesis, aspartate => homoserine => threonine (M00018)
